Protein biosynthesis > organelle machinery > plastidial ribosome > plastidial ribosome-associated proteins > ribosome biogenesis GTPase (RgbA)
Hordeum vulgare, MapMan bin assignment (PLAZA 5.0)

Identifier: 17.7.2.3.7
Parent bin: Protein biosynthesis > organelle machinery > plastidial ribosome > plastidial ribosome-associated proteins

Genes assigned to this bin (1):
- Horvu_MOREX_1H01G477900
